Protein biosynthesis > mRNA quality control > NGD No-Go Decay > peptidyl-tRNA hydrolase (VMS1)
Fragaria vesca, MapMan bin assignment (PLAZA 5.0)

Identifier: 17.3.3.3
Parent bin: Protein biosynthesis > mRNA quality control > NGD No-Go Decay

Genes assigned to this bin (1):
- FvH4_7g12110
